Organism: Thermodesulfatator indicus DSM 15286. Proteins placed by automatic annotation (unreviewed entries).

Sub-pathway: dimethylallyl diphosphate from (2E)-4-hydroxy-3-methylbutenyl diphosphate
Step 1 of 1: 4-hydroxy-3-methylbut-2-enyl diphosphate reductase (EC 1.17.7.4). Genes: ispH (Thein_1911, F8ACC8)
  isopentenyl diphosphate + 2 oxidized [2Fe-2S]-[ferredoxin] + H2O = (2E)-4-hydroxy-3-methylbut-2-enyl diphosphate + 2 reduced [2Fe-2S]-[ferredoxin] + 2 H(+) [RHEA:24488]
  dimethylallyl diphosphate + 2 oxidized [2Fe-2S]-[ferredoxin] + H2O = (2E)-4-hydroxy-3-methylbut-2-enyl diphosphate + 2 reduced [2Fe-2S]-[ferredoxin] + 2 H(+) [RHEA:24825]

Pathway: dimethylallyl diphosphate biosynthesis (isoprenoid biosynthesis) in Thermodesulfatator indicus DSM 15286.
